Organism: Aneurinibacillus soli CB4, genome GCF_002355375.1 (Bacilli); 3 of 4 orthologous groups of one pathway present.

- SerA, Phosphoglycerate dehydrogenase (COG0111; EC 1.1.1.95): CB4_RS15890 (WP_096466748.1, 528 aa), CB4_RS19110 (WP_096467288.1, 317 aa)
  (2R)-3-phosphoglycerate + NAD(+) = 3-phosphooxypyruvate + NADH + H(+)
- SerC, Phosphoserine aminotransferase (COG1932; EC 2.6.1.52): CB4_RS13970 (WP_096466389.1, 366 aa)
  (1) O-phospho-L-serine + 2-oxoglutarate = 3-phosphooxypyruvate + L-glutamate. (2) 4-(phosphooxy)-L-threonine + 2-oxoglutarate = (R)-3-hydroxy-2-oxo-4-phosphooxybutanoate + L-glutamate
- GlyA, Glycine/serine hydroxymethyltransferase (COG0112; EC 2.1.2.1): CB4_RS02910 (WP_096463505.1, 416 aa), CB4_RS06980 (WP_146226628.1, 416 aa), CB4_RS14050 (WP_096466403.1, 414 aa)
  (6R)-5,10-methylene-5,6,7,8-tetrahydrofolate + glycine + H2O = (6S)-5,6,7,8-tetrahydrofolate + L-serine
Not found in this genome: SerB (COG0560)

Pathway or system: Serine biosynthesis.
